# beta-Alanine metabolism - Cryptococcus deneoformans JEC21
KEGG pathway cne00410
Organism: Cryptococcus deneoformans JEC21 (Eukaryotes > Fungi > Basidiomycetes > Tremellomycetes)
Derived from the reference map by orthology, which does not show that the pathway is active here.
Class: Metabolism > Metabolism of other amino acids

Malonate semialdehyde pathway, propanoyl-CoA => acetyl-CoA (module M00013, partly present):
Step 1: Propanoyl-CoA <=> Propenoyl-CoA. Propanoyl-CoA + Oxygen <=> Propenoyl-CoA + Hydrogen peroxide (R12356, EC 1.3.3.6). Catalysed by acyl-CoA oxidase: CNG00320.
Step 2: Propenoyl-CoA <=> 3-Hydroxypropionyl-CoA. 3-Hydroxypropionyl-CoA <=> Propenoyl-CoA + H2O (R03045, EC 4.2.1.17, 4.2.1.-). Catalysed by enoyl-CoA hydratase: CNI00240; multifunctional beta-oxidation protein: CNF02530.
Step 3: 3-Hydroxypropionyl-CoA <=> 3-Hydroxypropanoate. 3-Hydroxypropanoate + CoA <=> 3-Hydroxypropionyl-CoA + H2O (R03158, EC 3.1.2.4). Catalysed by 3-hydroxyisobutyryl-CoA hydrolase: CNA02940.
Step 4: 3-Hydroxypropanoate <=> 3-Oxopropanoate. Reaction R01608. No gene is listed for this step.
Step 5: 3-Oxopropanoate => Acetyl-CoA. 3-Oxopropanoate + CoA + NAD+ <=> Acetyl-CoA + CO2 + NADH + H+ (R00705, EC 1.2.1.18, 1.2.1.27). Catalysed by malonate-semialdehyde dehydrogenase (acetylating) / methylmalonate-semialdehyde dehydrogenase: CND02030, CNI01990. Alternatively: 3-Oxopropanoate + CoA + NADP+ <=> Acetyl-CoA + CO2 + NADPH + H+ (R00706, EC 1.2.1.18). Catalysed by malonate-semialdehyde dehydrogenase (acetylating) / methylmalonate-semialdehyde dehydrogenase: CND02030, CNI01990.

Further reactions:
- beta-Alanine <=> 3-Oxopropanoate. beta-Alanine + 2-Oxoglutarate <=> 3-Oxopropanoate + L-Glutamate (R00908, EC 2.6.1.19). Catalysed by 4-aminobutyrate aminotransferase: CNC04690, CNI00880; 4-aminobutyrate aminotransferase / (S)-3-amino-2-methylpropionate transaminase: CND02040, CNE01830.
- beta-Alanine => Pantothenate. ATP + (R)-Pantoate + beta-Alanine <=> AMP + Diphosphate + Pantothenate (R02473, EC 6.3.2.1). Catalysed by pantoate--beta-alanine ligase: CND05630.
- L-Aspartate => beta-Alanine. L-Aspartate <=> beta-Alanine + CO2 (R00489, EC 4.1.1.15). Catalysed by glutamate decarboxylase: CNH03700, CNL03700.
- 5,6-Dihydrouracil <=> 3-Ureidopropionate. 5,6-Dihydrouracil + H2O <=> 3-Ureidopropionate (R02269, EC 3.5.2.2). Catalysed by dihydropyrimidinase: CNF01380.
- 3-Aminopropanal => beta-Alanine. 3-Aminopropanal + NAD+ + H2O <=> beta-Alanine + NADH + H+ (R00904, EC 1.2.1.3). Catalysed by aldehyde dehydrogenase (NAD+): CND02060, CNF03900, CNL05070, CNM00220, CNM00290; aldehyde dehydrogenase family 7 member A1: CNA07130.
- 4-Aminobutyraldehyde => 4-Aminobutanoate. 4-Aminobutyraldehyde + NAD+ + H2O <=> 4-Aminobutanoate + NADH + H+ (R02549, EC 1.2.1.3). Catalysed by aldehyde dehydrogenase (NAD+): CND02060, CNF03900, CNL05070, CNM00220, CNM00290; aldehyde dehydrogenase family 7 member A1: CNA07130.
- 1,3-Diaminopropane => 3-Aminopropanal. 1,3-Diaminopropane + Oxygen + H2O <=> 3-Aminopropanal + Ammonia + Hydrogen peroxide (R03139, EC 1.4.3.21). Catalysed by primary-amine oxidase: CNG01110.

Compounds on the reference map, across all species:
Acetyl-CoA; L-Aspartate; Malonyl-CoA; beta-Alanine; Propanoyl-CoA; Uracil; L-Histidine; 3-Oxopropanoate; Spermidine; 4-Aminobutanoate; Malonate; Carnosine; 5,6-Dihydrouracil; 4-Aminobutyraldehyde; Spermine; Propynoate; Pantothenate; Propenoyl-CoA; 1,3-Diaminopropane; 3-Hydroxypropanoate; N-Acetyl-beta-alanine; beta-Alanyl-N(pi)-methyl-L-histidine; beta-Alanyl-CoA; 3-Ureidopropionate; D-4'-Phosphopantothenate; Quinolinate; beta-Alanyl-L-arginine; beta-Alanyl-L-lysine; 3-Aminopropanal; 3-Hydroxypropionyl-CoA; beta-Nitropropanoate; 3-Aminopropiononitrile

Related pathways:
- Fatty acid biosynthesis; Pyrimidine metabolism; Alanine, aspartate and glutamate metabolism; Arginine and proline metabolism; Cyanoamino acid metabolism; Propanoate metabolism; Pantothenate and CoA biosynthesis
